NAD(+) biosynthesis in Spiroplasma platyhelix PALS-1

Class: Cofactor biosynthesis. Proteins placed by automatic annotation (unreviewed entries).

Sub-pathway: deamido-NAD(+) from nicotinate D-ribonucleotide
Step 1 of 1: nicotinate-nucleotide adenylyltransferase (EC 2.7.7.18); bis(5'-nucleosyl)-tetraphosphatase (symmetrical) (EC 3.6.1.41). Genes: nadD (HER12_00605, A0A846U472)
  nicotinate beta-D-ribonucleotide + ATP + H(+) = deamido-NAD(+) + diphosphate [RHEA:22860]
  P(1),P(4)-bis(5'-adenosyl) tetraphosphate + H2O = 2 ADP + 2 H(+) [RHEA:24252]

Sub-pathway: NAD(+) from deamido-NAD(+) (ammonia route)
Step 1 of 1: NAD(+) synthase (EC 6.3.1.5). Genes: nadE (HER12_01315, A0A846U4L7)
  deamido-NAD(+) + NH4(+) + ATP = AMP + diphosphate + NAD(+) + H(+) [RHEA:21188]
